# Methane metabolism - Xanthomonas fragariae
KEGG pathway xfr00680
Organism: Xanthomonas fragariae (Prokaryotes > Bacteria > other Gammaproteobacteria > Xanthomonas)
Projected from a reference pathway through KEGG orthologs, so not all of it need apply to this organism.
Class: Metabolism > Energy metabolism

[Serine biosynthesis, glycerate-3P => serine (module M00020, partly present)]
1. 3-Phospho-D-glycerate => 3-Phosphonooxypyruvate. 3-Phospho-D-glycerate + NAD+ <=> 3-Phosphonooxypyruvate + NADH + H+ (R01513, EC 1.1.1.95). Catalysed by D-3-phosphoglycerate dehydrogenase / 2-oxoglutarate reductase: BER92_00115, BER92_09290.
2. 3-Phosphonooxypyruvate => O-Phospho-L-serine. O-Phospho-L-serine + 2-Oxoglutarate <=> 3-Phosphonooxypyruvate + L-Glutamate (R04173, EC 2.6.1.52). Catalysed by phosphoserine aminotransferase: BER92_12535.
3. O-Phospho-L-serine => L-Serine. Reaction R00582. No gene is listed for this step.

[Further reactions]
  Glycine => L-Serine. 5,10-Methylenetetrahydrofolate + Glycine + H2O <=> Tetrahydrofolate + L-Serine (R00945, EC 2.1.2.1). Catalysed by glycine hydroxymethyltransferase: glyA (BER92_04480).
  2-Phospho-D-glycerate <=> Phosphoenolpyruvate. 2-Phospho-D-glycerate <=> Phosphoenolpyruvate + H2O (R00658, EC 4.2.1.11). Catalysed by enolase 1/2/3: BER92_08745.
  Phosphoenolpyruvate => Oxaloacetate. Orthophosphate + Oxaloacetate <=> H2O + Phosphoenolpyruvate + CO2 (R00345, EC 4.1.1.31). Catalysed by phosphoenolpyruvate carboxylase: BER92_04560.
  Oxaloacetate => (S)-Malate. (S)-Malate + NAD+ <=> Oxaloacetate + NADH + H+ (R00342, EC 1.1.1.37). Catalysed by malate dehydrogenase: BER92_02190.
  Acetate <=> Acetyl-CoA. ATP + Acetate + CoA <=> AMP + Diphosphate + Acetyl-CoA (R00235, EC 6.2.1.1). Catalysed by acetyl-CoA synthetase: BER92_01150.
  (2R)-3-Sulfolactate => 3-Sulfopyruvate. (2R)-3-Sulfolactate + NAD+ <=> 3-Sulfopyruvate + NADH + H+ (R07136, EC 1.1.1.37). Catalysed by malate dehydrogenase: BER92_02190.
  Glycerone phosphate <=> D-Fructose 1,6-bisphosphate. D-Fructose 1,6-bisphosphate <=> Glycerone phosphate + D-Glyceraldehyde 3-phosphate (R01068, EC 4.1.2.13). Catalysed by fructose-bisphosphate aldolase, class I: BER92_16780.
  D-Fructose 1,6-bisphosphate => D-Fructose 6-phosphate. D-Fructose 1,6-bisphosphate + H2O <=> D-Fructose 6-phosphate + Orthophosphate (R00762, EC 3.1.3.11). Catalysed by fructose-1,6-bisphosphatase I: BER92_01980.
  D-Fructose 6-phosphate => D-Fructose 1,6-bisphosphate. ATP + D-Fructose 6-phosphate <=> ADP + D-Fructose 1,6-bisphosphate (R00756, EC 2.7.1.11). Catalysed by ATP-dependent phosphofructokinase / diphosphate-dependent phosphofructokinase: BER92_03420.
  L-Serine => 5,10-Methylenetetrahydromethanopterin. L-Serine + 5,6,7,8-Tetrahydromethanopterin <=> 5,10-Methylenetetrahydromethanopterin + Glycine + H2O (R09099, EC 2.1.2.1). Catalysed by glycine hydroxymethyltransferase: glyA.
  2-Phospho-D-glycerate <=> 3-Phospho-D-glycerate (R01518, EC 5.4.2.11). Catalysed by 2,3-bisphosphoglycerate-dependent phosphoglycerate mutase: gpmA (BER92_13280).
  Formate => CO2. Formate + NAD+ <=> H+ + CO2 + NADH (R00519, EC 1.17.1.9). Catalysed by formate dehydrogenase major subunit: BER92_13145.
  Pyruvate => Phosphoenolpyruvate. ATP + Pyruvate + H2O <=> AMP + Phosphoenolpyruvate + Orthophosphate (R00199, EC 2.7.9.2). Catalysed by pyruvate, water dikinase: BER92_11720.
  S-(Hydroxymethyl)glutathione => S-Formylglutathione. S-(Hydroxymethyl)glutathione + NAD+ <=> S-Formylglutathione + NADH + H+ (R06983, EC 1.1.1.284). Catalysed by S-(hydroxymethyl)glutathione dehydrogenase / alcohol dehydrogenase: BER92_02985.
  S-Formylglutathione => Formate. S-Formylglutathione + H2O <=> Formate + Glutathione (R00527, EC 3.1.2.12). Catalysed by S-formylglutathione hydrolase: BER92_02995.
